Organism: Hominimerdicola alba SY3. Proteins placed by automatic annotation (unreviewed entries).

Sub-pathway: phosphatidylglycerol from CDP-diacylglycerol
Step 1 of 2: CDP-diacylglycerol--glycerol-3-phosphate 1-phosphatidyltransferase (EC 2.7.8.5). Genes: RASY3_17730 (A0A011VSB9)
  a CDP-1,2-diacyl-sn-glycerol + sn-glycerol 3-phosphate = a 1,2-diacyl-sn-glycero-3-phospho-(1'-sn-glycero-3'-phosphate) + CMP + H(+) [RHEA:12593]

Pathway: phosphatidylglycerol biosynthesis (phospholipid metabolism) in Hominimerdicola alba SY3.
